# Biotin metabolism - Actinosynnema mirum
KEGG pathway ami00780
Organism: Actinosynnema mirum (Prokaryotes > Bacteria > Actinomycetota > Actinosynnema)
Genes are placed on KEGG's reference pathway by orthology. The organism may not use every step.
Class: Metabolism > Metabolism of cofactors and vitamins

## Biotin biosynthesis, pimeloyl-ACP/CoA => biotin (module M00123, complete in this genome)
1. Pimeloyl-[acyl-carrier protein] => 8-Amino-7-oxononanoate. Pimeloyl-[acyl-carrier protein] + L-Alanine <=> 8-Amino-7-oxononanoate + Acyl-carrier protein + CO2 (R10124, EC 2.3.1.47). Catalysed by 8-amino-7-oxononanoate synthase: Amir_5864.
2. New starting compound: Pimeloyl-CoA => 8-Amino-7-oxononanoate. Pimeloyl-CoA + L-Alanine <=> 8-Amino-7-oxononanoate + CoA + CO2 (R03210, EC 2.3.1.47). Catalysed by 8-amino-7-oxononanoate synthase: Amir_5864.
3. 8-Amino-7-oxononanoate => 7,8-Diaminononanoate. S-Adenosyl-L-methionine + 8-Amino-7-oxononanoate <=> S-Adenosyl-4-methylthio-2-oxobutanoate + 7,8-Diaminononanoate (R03231, EC 2.6.1.62). Catalysed by adenosylmethionine---8-amino-7-oxononanoate aminotransferase: Amir_5742.
4. 7,8-Diaminononanoate => Dethiobiotin. ATP + 7,8-Diaminononanoate + CO2 <=> ADP + Orthophosphate + Dethiobiotin (R03182, EC 6.3.3.3). Catalysed by dethiobiotin synthetase: Amir_5739.
5. Dethiobiotin => Biotin. Dethiobiotin + Sulfur donor + 2 S-Adenosyl-L-methionine + 2 e- + 2 H+ <=> Biotin + 2 L-Methionine + 2 5'-Deoxyadenosine (R01078, EC 2.8.1.6). Catalysed by biotin synthase: Amir_5738.

## Pimeloyl-ACP biosynthesis, BioC-BioH pathway, malonyl-ACP => pimeloyl-ACP (module M00572, partly present)
1. Malonyl-[acyl-carrier protein] => Malonyl-[acp] methyl ester. Reaction R09543. No gene is listed for this step.
2. Malonyl-[acp] methyl ester => 3-Ketoglutaryl-[acp] methyl ester. Malonyl-[acp] methyl ester + Malonyl-[acyl-carrier protein] <=> 3-Ketoglutaryl-[acp] methyl ester + CO2 + Acyl-carrier protein (R10115, EC 2.3.1.179). Catalysed by 3-oxoacyl-[acyl-carrier-protein] synthase II: Amir_1324, Amir_4857.
3. 3-Ketoglutaryl-[acp] methyl ester => 3-Hydroxyglutaryl-[acp] methyl ester. 3-Ketoglutaryl-[acp] methyl ester + NADPH + H+ <=> 3-Hydroxyglutaryl-[acp] methyl ester + NADP+ (R10116, EC 1.1.1.100). Catalysed by 3-oxoacyl-[acyl-carrier protein] reductase: Amir_1607, Amir_2395, Amir_2916, Amir_3139, Amir_4113, Amir_4658, Amir_5842, Amir_6973.
4. 3-Hydroxyglutaryl-[acp] methyl ester => Enoylglutaryl-[acp] methyl ester. Reaction R10117. No gene is listed for this step.
5. Enoylglutaryl-[acp] methyl ester => Glutaryl-[acp] methyl ester. Enoylglutaryl-[acp] methyl ester + NADPH + H+ <=> Glutaryl-[acp] methyl ester + NADP+ (R10118, EC 1.3.1.10). Catalysed by enoyl-[acyl-carrier protein] reductase I: Amir_4851.
6. Glutaryl-[acp] methyl ester => 3-Ketopimeloyl-[acp] methyl ester. Glutaryl-[acp] methyl ester + Malonyl-[acyl-carrier protein] <=> 3-Ketopimeloyl-[acp] methyl ester + CO2 + Acyl-carrier protein (R10119, EC 2.3.1.179). Catalysed by 3-oxoacyl-[acyl-carrier-protein] synthase II: Amir_1324, Amir_4857.
7. 3-Ketopimeloyl-[acp] methyl ester => 3-Hydroxypimeloyl-[acp] methyl ester. 3-Ketopimeloyl-[acp] methyl ester + NADPH + H+ <=> 3-Hydroxypimeloyl-[acp] methyl ester + NADP+ (R10120, EC 1.1.1.100). Catalysed by 3-oxoacyl-[acyl-carrier protein] reductase: Amir_1607, Amir_2395, Amir_2916, Amir_3139, Amir_4113, Amir_4658, Amir_5842, Amir_6973.
8. 3-Hydroxypimeloyl-[acp] methyl ester => Enoylpimeloyl-[acp] methyl ester. Reaction R10121. No gene is listed for this step.
9. Enoylpimeloyl-[acp] methyl ester => Pimeloyl-[acyl-carrier protein] methyl ester. Enoylpimeloyl-[acp] methyl ester + NADPH + H+ <=> Pimeloyl-[acyl-carrier protein] methyl ester + NADP+ (R10122, EC 1.3.1.10). Catalysed by enoyl-[acyl-carrier protein] reductase I: Amir_4851.
10. Pimeloyl-[acyl-carrier protein] methyl ester => Pimeloyl-[acyl-carrier protein]. Reaction R09725. No gene is listed for this step.

## Further reactions
* 8-Amino-7-(carboxyamino)nonanoate => Dethiobiotin. 8-Amino-7-(carboxyamino)nonanoate + ATP <=> Dethiobiotin + ADP + Orthophosphate (R12934, EC 6.3.3.3). Catalysed by dethiobiotin synthetase: Amir_5739.
* Biotin => Biotinyl-5'-AMP. ATP + Biotin <=> Diphosphate + Biotinyl-5'-AMP (R01074, EC 6.3.4.15). Catalysed by BirA family transcriptional regulator, biotin operon repressor / biotin---[acetyl-CoA-carboxylase] ligase: Amir_6389.
* Biotinyl-5'-AMP => Holo-[carboxylase]. Biotinyl-5'-AMP + Apo-[carboxylase] <=> AMP + Holo-[carboxylase] (R05145, EC 6.3.4.15). Catalysed by BirA family transcriptional regulator, biotin operon repressor / biotin---[acetyl-CoA-carboxylase] ligase: Amir_6389.

## Modules complete in this genome
* Biotin biosynthesis, pimeloyl-ACP/CoA => biotin (M00123)
